L-homocysteine biosynthesis in Carex littledalei

Class: Amino-acid biosynthesis. Proteins placed by automatic annotation (unreviewed entries).

Sub-pathway: L-homocysteine from S-adenosyl-L-homocysteine
Step 1 of 1: adenosylhomocysteinase (EC 3.13.2.1). Genes: FCM35_KLT20961 (A0A833RAD9), FCM35_KLT20960 (A0A833RE32)
  S-adenosyl-L-homocysteine + H2O = L-homocysteine + adenosine [RHEA:21708]
